Clusters of the STRING functional association network
Organism: Flavonifractor plautii

Bacterial microcompartment shell protein EutS/PduU/CutR, and Transcription regulators MarR/SlyA-like: ANU42685.1, ANU42686.1, ANU42687.1, ANU42688.1, ANU43035.1
Mixed, incl. Acyl transferase/acyl hydrolase/lysophospholipase, and Membrane organization: ANU42946.1, ANU40892.1, ANU40893.1, ANU40894.1, ANU42684.1
tRNA processing, and FtsH Extracellular: rsmG, tadA, ANU39689.1, ANU39690.1, tilS, ANU39694.1, ftsH, mnmE, miaA, truA, mnmA, ANU42775.1, mnmA-2, mnmG, miaB
Mixed, incl. Electron transport, and ApbE family: ANU40651.1, ANU40652.1, ANU40653.1, ANU40654.1, ANU40655.1, ANU41412.1, ANU41414.1, ANU41415.1, ANU41416.1, ANU41483.1, ANU41489.1, ANU41490.1, ANU41491.1, ANU41492.1, rnfC, rnfD, ANU41495.1, ANU41496.1, rnfB, rnfA, rnfE, rnfG, rnfD-2, rnfC-2, ANU42289.2, ANU42290.1, ANU42291.1, ANU42292.1, ANU42293.1, ANU42294.1, ANU42300.2, ANU42301.1, ARE59874.1
Mixed, incl. Electron transport, and ApbE family: ANU40651.1, ANU40652.1, ANU40653.1, ANU40654.1, ANU40655.1, ANU41489.1, ANU41490.1, ANU41491.1, ANU41492.1, rnfC, rnfD, ANU41495.1, ANU41496.1, rnfB, rnfA, rnfE, rnfG, rnfD-2, rnfC-2, ANU42289.2, ANU42290.1, ANU42291.1, ANU42292.1, ANU42293.1, ANU42294.1, ANU42300.2, ANU42301.1, ARE59874.1
Mixed, incl. Electron transport, and ApbE family: ANU40651.1, ANU40652.1, ANU40653.1, ANU41489.1, ANU41490.1, ANU41491.1, ANU41492.1, rnfC, rnfD, ANU41495.1, ANU41496.1, rnfB, rnfA, rnfE, rnfG, rnfD-2, rnfC-2
Electron transport, and FMN-binding: ANU40651.1, ANU40652.1, ANU40653.1, rnfC, rnfD, ANU41495.1, rnfB, rnfA, rnfE, rnfG, rnfD-2, rnfC-2
Electron transport: rnfB, rnfA, rnfE, rnfG, rnfD-2
tRNA processing: rsmG, tadA, mnmE, miaA, truA, mnmA, ANU42775.1, mnmA-2, mnmG, miaB
Mixed, incl. ApbE family, and Cytidylate kinase-like family: ANU41489.1, ANU41490.1, ANU41491.1, ANU41492.1, ANU41496.1
tRNA-specific 2-thiouridylase, and MnmG, N-terminal domain: rsmG, mnmE, mnmA, mnmA-2, mnmG
Mixed, incl. Nickel, and YheO-like: ANU42289.2, ANU42290.1, ANU42291.1, ANU42292.1, ANU42293.1, ANU42294.1, ARE59874.1
Protein of unknown function DUF6054, and Radical SAM, alpha/beta horseshoe: ANU41412.1, ANU41414.1, ANU41415.1, ANU41416.1, ANU41483.1
Mixed, incl. LytTR DNA-binding domain: ANU42243.1, ANU42244.1, ANU42245.1, ANU42246.1, ANU42247.1
Mostly uncharacterized, incl. FldB/FldC dehydratase alpha/beta subunit, and Cell death: ANU39758.1, ANU39759.1, ANU39760.1, ANU39966.1, ANU40027.1, ANU40028.2, ANU40061.1, ANU40063.1, ANU40064.1, ANU40669.1, ANU40804.1, ANU40853.1, ANU40854.1, ANU42943.1, ANU40900.1, ANU40901.1, ANU40902.1, ANU40903.1, ANU40904.1, ANU40905.1, ANU40906.1, ANU40907.1, ANU40908.1, A4U99_12495, ANU41830.1, ANU41937.1, ANU41940.1, ANU42100.1, ANU42101.1, ANU42102.1, ANU42103.1, ANU42104.1, ARE59803.1, ARE59804.1, ARE59805.1, ARE59833.1, ARE59834.1, ARE59855.1, ARE59856.1
Mixed, incl. FldB/FldC dehydratase alpha/beta subunit, and Cell death: ANU39758.1, ANU39759.1, ANU39760.1, ANU40061.1, ANU40063.1, ANU40064.1, ANU40669.1, ANU40804.1, ANU40853.1, ANU40854.1, ANU42943.1, ANU40900.1, ANU40901.1, ANU40902.1, ANU40903.1, ANU40904.1, ANU40905.1, ANU40906.1, ANU40907.1, ANU40908.1, ANU41940.1, ANU42100.1, ANU42101.1, ANU42102.1, ANU42103.1, ANU42104.1, ARE59833.1, ARE59834.1
Mixed, incl. FldB/FldC dehydratase alpha/beta subunit, and Protein of unknown function DUF1700: ANU39758.1, ANU39759.1, ANU39760.1, ANU40669.1, ANU40804.1, ANU40900.1, ANU40901.1, ANU40902.1, ANU40903.1, ANU40904.1, ANU40905.1, ANU40906.1, ANU40907.1, ANU40908.1, ANU41940.1, ARE59833.1
Mixed, incl. Protein of unknown function DUF1700, and Sulfatase: ANU40903.1, ANU40904.1, ANU40905.1, ANU40906.1, ANU40907.1, ANU40908.1
Mixed, incl. FldB/FldC dehydratase alpha/beta subunit, and 4Fe4S-binding SPASM domain: ANU39758.1, ANU39759.1, ANU39760.1, ANU40669.1, ANU40804.1, ARE59833.1
Cell death, and Response to pH: ANU42100.1, ANU42101.1, ANU42102.1, ANU42103.1, ANU42104.1
Mixed, incl. Enoyl-(Acyl carrier protein) reductase, and Domain of unknown function (DUF4367): ANU39966.1, ANU40027.1, ANU40028.2, A4U99_12495, ANU41830.1, ARE59803.1, ARE59804.1, ARE59805.1, ARE59855.1, ARE59856.1
Domain of unknown function (DUF4367), and Sigma factor activity: ANU39966.1, ANU40028.2, ARE59803.1, ARE59804.1, ARE59805.1
Mixed, incl. RNA polymerase sigma factor 54 interaction domain, and Major facilitator superfamily: ANU39600.1, ANU39630.1, ANU39632.1, ANU42884.1, ANU39647.1, ANU39973.1, ANU39974.1, ANU42903.1, ANU39976.1, ANU40278.1, ANU40626.1, ANU40627.1, ANU40628.1, ANU40629.1, ANU40630.1, ANU40791.1, ANU40884.1, ANU41421.1, ANU41422.1, ANU41423.1, ANU41509.1, ANU41510.1, ANU41511.1, ANU42975.1, ANU41621.1, ANU41723.1, ANU41724.1, ANU42994.2, ANU41725.1, ANU42995.2, ANU41726.1, ANU41916.1, ANU41917.1, ANU41918.1, ANU41922.1, ANU41923.1, ANU41953.1, ANU41954.1, ANU41955.1, ANU41956.1, ANU41957.1, ANU42231.1, A4U99_15090, ANU42334.1, ANU42335.1, ANU42336.1, ANU42351.1, A4U99_15435, ANU42375.1, ANU42390.1, ANU42405.1, ANU42422.1, ANU42423.2, ANU42442.1, ANU42463.1, ANU42464.1, ANU42628.1, ANU42781.2
Mixed, incl. Major facilitator superfamily, and Arginine and proline metabolism: ANU39600.1, ANU39647.1, ANU39973.1, ANU39974.1, ANU42903.1, ANU39976.1, ANU40278.1, ANU40626.1, ANU40627.1, ANU40628.1, ANU40629.1, ANU40630.1, ANU41421.1, ANU41422.1, ANU41423.1, ANU41509.1, ANU41510.1, ANU41511.1, ANU42975.1, ANU41953.1, ANU41954.1, ANU41955.1, ANU41956.1, ANU41957.1, ANU42334.1, ANU42335.1, ANU42336.1, ANU42463.1, ANU42628.1, ANU42781.2
Mixed, incl. Major facilitator superfamily, and Protein homodimerization activity: ANU39973.1, ANU39974.1, ANU42903.1, ANU39976.1, ANU40278.1, ANU40630.1, ANU41421.1, ANU41422.1, ANU41423.1, ANU42334.1, ANU42335.1, ANU42336.1, ANU42463.1
Major facilitator superfamily, and Thylakoid membrane: ANU39973.1, ANU39974.1, ANU42903.1, ANU39976.1, ANU40630.1, ANU42463.1
Mixed, incl. Arginine and proline metabolism, and MmgE/PrpD: ANU39600.1, ANU39647.1, ANU41509.1, ANU41510.1, ANU41511.1, ANU42975.1, ANU41953.1, ANU41954.1, ANU41955.1, ANU41956.1, ANU41957.1, ANU42628.1, ANU42781.2
Mixed, incl. PP-loop family, and FtsH Extracellular: ANU39689.1, ANU39690.1, tilS, ANU39694.1, ftsH
Agmatinase-related, and Arginine and proline metabolism: ANU39600.1, ANU41509.1, ANU41953.1, ANU42628.1, ANU42781.2
Mixed, incl. RNA polymerase sigma factor 54 interaction domain, and Organic acid transmembrane transporter activity: ANU39630.1, ANU39632.1, ANU42884.1, ANU40791.1, ANU40884.1, ANU41621.1, ANU41723.1, ANU41724.1, ANU42994.2, ANU41725.1, ANU42995.2, ANU41726.1, ANU41916.1, ANU41917.1, ANU41918.1, ANU41922.1, ANU41923.1, ANU42231.1, A4U99_15090, ANU42351.1, A4U99_15435, ANU42375.1, ANU42390.1, ANU42405.1, ANU42422.1, ANU42423.2, ANU42442.1, ANU42464.1
Mixed, incl. RNA polymerase sigma factor 54 interaction domain, and Cysteine catabolic process: ANU39630.1, ANU39632.1, ANU42884.1, ANU40791.1, ANU40884.1, ANU41621.1, ANU41916.1, ANU41917.1, ANU41918.1, ANU41922.1, ANU41923.1, ANU42231.1, A4U99_15090, ANU42351.1, A4U99_15435, ANU42375.1, ANU42390.1, ANU42405.1, ANU42422.1, ANU42423.2, ANU42442.1, ANU42464.1
RNA polymerase sigma factor 54 interaction domain, and Cysteine catabolic process: ANU39630.1, ANU39632.1, ANU42884.1, ANU40791.1, ANU40884.1, ANU41621.1, ANU42231.1, A4U99_15090, ANU42351.1, A4U99_15435, ANU42375.1, ANU42390.1, ANU42405.1, ANU42422.1, ANU42423.2, ANU42442.1, ANU42464.1
RNA polymerase sigma factor 54 interaction domain: ANU40791.1, ANU41621.1, ANU42231.1, A4U99_15090, ANU42351.1, A4U99_15435, ANU42375.1, ANU42390.1, ANU42405.1, ANU42442.1, ANU42464.1
DNA binding HTH domain, Fis-type, and TyrR family, helix-turn-helix domain: ANU40791.1, ANU41621.1, ANU42231.1, ANU42351.1, ANU42405.1
Mixed, incl. Bacterial SH3 domain homologues, and Branched-chain amino acid transport protein: ANU41916.1, ANU41917.1, ANU41918.1, ANU41922.1, ANU41923.1
Mixed, incl. Cellular lipid catabolic process, and SpoVT / AbrB like domain: ANU41723.1, ANU41724.1, ANU42994.2, ANU41725.1, ANU42995.2, ANU41726.1
Mixed, incl. Lysine degradation, and D-Arginine and D-ornithine metabolism: ANU39644.1, ANU39646.1, ANU39893.1, ANU39894.1, ANU39896.1, ANU39897.1, ANU40068.1, ANU40069.1, ANU40070.1, ANU40071.1, ANU40072.1, ANU40073.1, ANU40074.1, ANU40210.1, ANU40514.1, ANU40824.1, ANU40825.1, ANU40828.1, ANU41620.1, ANU41622.1, ANU41623.1, ANU42311.1, ANU42312.1, ANU42313.1, ANU42314.1, ANU42315.1, ANU42316.1, ANU42317.1, ANU42318.1, ANU42319.1, ANU42320.1, ANU42321.1, ANU42419.1, ANU42420.2, ANU42457.1, ANU42458.2, ANU42459.1, ANU42460.1, ANU43044.2, ARE59787.1, ARE59788.1, ARE59789.1, ARE59847.1, ARE59876.1
Mixed, incl. Lysine catabolic process, and Thioesterase domain: ANU39644.1, ANU39646.1, ANU40068.1, ANU40069.1, ANU40070.1, ANU40071.1, ANU40072.1, ANU40073.1, ANU40074.1, ANU40514.1, ANU40824.1, ANU40825.1, ANU40828.1, ANU41620.1, ANU41622.1, ANU41623.1, ANU42419.1, ANU42420.2, ANU42457.1, ANU42458.2, ANU42459.1, ANU42460.1, ARE59787.1, ARE59788.1, ARE59789.1, ARE59876.1
Mixed, incl. Lysine catabolic process, and Thioesterase domain: ANU40068.1, ANU40069.1, ANU40070.1, ANU40071.1, ANU40072.1, ANU40073.1, ANU40074.1, ANU40514.1, ANU40824.1, ANU40825.1, ANU40828.1, ANU41620.1, ANU41622.1, ANU41623.1, ANU42419.1, ANU42420.2, ANU42457.1, ANU42458.2, ANU42459.1, ANU42460.1, ARE59876.1
Lysine degradation, and Regulation of DNA recombination: ANU40068.1, ANU40069.1, ANU40070.1, ANU40071.1, ANU40072.1, ANU40073.1, ANU40074.1, ANU40514.1, ANU40824.1, ANU40825.1, ANU40828.1, ANU41620.1, ANU41622.1, ANU41623.1, ANU42419.1, ANU42420.2
